Organism: Collimonas fungivorans Ter331. Proteins placed by automatic annotation (unreviewed entries).

Sub-pathway: phosphatidylethanolamine from CDP-diacylglycerol
Step 2 of 2: phosphatidylserine decarboxylase (EC 4.1.1.65). Genes: psd (CFU_1267, G0AJG5)
  a 1,2-diacyl-sn-glycero-3-phospho-L-serine + H(+) = a 1,2-diacyl-sn-glycero-3-phosphoethanolamine + CO2 [RHEA:20828]

Pathway: phosphatidylethanolamine biosynthesis (phospholipid metabolism) in Collimonas fungivorans Ter331.
